Tyrosine metabolism in Pseudogulbenkiania subflava DSM 22618
Subsystem of EMBL GEMs Pseudogulbenkiania subflava DSM 22618, a genome-scale metabolic model of Pseudogulbenkiania subflava DSM 22618. It holds 5 reactions and 4 genes.
The model file names no subsystems; reactions are grouped by the subsystem or pathway that their identifiers have in BiGG, VMH, KEGG or MetaCyc, so a group may be only a fragment of its pathway.

reaction | equation | compartment | EC | gene rule | PMID
34HPPOR: 4 Hydroxyphenylpyruvateoxygen oxidoreductase | 3-(4-Hydroxyphenyl)pyruvate + O2 -> CO2 + Homogentisate | cytosol | 1.13.11.27 | WP_085274742.1 | -
HGNTOR: Homogentisateoxygen 1 2 oxidoreductase  decyclizing | O2 + Homogentisate -> H+ + 4 Maleylacetoacetate | cytosol | 1.13.11.5 | - | -
MACACI: Maleylacetoacetate isomerase | 4 Maleylacetoacetate -> 4 Fumarylacetoacetate | cytosol | 5.2.1.2 | WP_085276789.1 | -
FUMAC: Fumarylacetoacetase | H2O + 4 Fumarylacetoacetate -> Acetoacetate + Fumarate + H+ | cytosol | 3.7.1.2 | - | -
HHDDI: 2-hydroxyhepta-2,4-diene-1,7-dioate isomerase | 2-Hydroxyhepta-2-4-dienedioate <-> 2-Oxohept-3-ene-1,7-dioate | cytosol | - | WP_085275927.1 or WP_085277630.1 | -

Genes: WP_085274742.1, WP_085275927.1, WP_085277630.1, WP_085276789.1